A KEGG organism pathway
Organism: Sinorhizobium terangae (Prokaryotes > Bacteria > Alphaproteobacteria > Sinorhizobium)
Projected from a reference pathway through KEGG orthologs, so not all of it need apply to this organism.

Reactions
  Anthraniloyl-CoA => 2-Methylquinolin-4-ol. Anthraniloyl-CoA + 2 Malonyl-CoA <=> 2-Methylquinolin-4-ol + 3 CO2 + 3 CoA (R12049, EC 2.3.1.-). Catalysed by acyl carrier protein: QA637_03850.
  Phosphoenolpyruvate <=> 3-Phosphonopyruvate (R00661, EC 5.4.2.9). Catalysed by phosphoenolpyruvate phosphomutase: aepX (QA637_30210).

The pathway described above: Biosynthesis of various antibiotics - Sinorhizobium terangae
KEGG pathway steg00998
Class: Metabolism > Biosynthesis of other secondary metabolites
